starch biosynthesis

Organism: Micromonas pusilla CCMP1545
Source: MpusillaCyc enzyme list, placed on PMN pathways by enzyme name (computationally predicted pathway/genome database)

Reactions in order:
1. β-D-fructofuranose 6-phosphate <=> α-D-glucose 6-phosphate (EC 5.3.1.9; PGLUCISOM-RXN)
   enzyme: glucose-6-phosphate isomerase, encoded by GENEWISE1.C_10_T20313
2. D-glucopyranose 6-phosphate <=> α-D-glucopyranose 1-phosphate (EC 5.4.2.2; PHOSPHOGLUCMUT-RXN)
   enzyme: phosphoglucomutase, encoded by MICPUC2.GENEWISE1PLUS.C_20813, MICPUC2._KG.C_20035
3. H+ + α-D-glucopyranose 1-phosphate + ATP => ADP-α-D-glucose + diphosphate (EC 2.7.7.27; GLUC1PADENYLTRANS-RXN)
   enzyme: glucose-1-phosphate adenylyltransferase, encoded by MICPUC2._EUGENE.0000040476, MICPUC2.KG.C_10041, MICPUC2.GENEWISE1PLUS.C_20473
4. ADP-α-D-glucose + a (1→4)-α-D-glucan => ADP + a (1→4)-α-D-glucan (EC 2.4.1.21; GLYCOGENSYN-RXN)
   enzyme: glycogen synthase, encoded by MICPUC2.PM.C_170017, MICPUC2.EUGENE.0000170153, MICPUC2.PM.C_SCAFFOLD_9000005, MICPUC2.GW1.8.77.1, MICPUC2.GENEWISE1PLUS.C_50295, MICPUC2.PG.C_50151, MICPUC2.GENEWISE1PLUS.C_140219, MICPUC2.EUGENE.0000110421, MICPUC2.KG.C_110003, MICPUC2.GENEWISE1.C_140367
5. a (1→4)-α-D-glucan => a (1,6)-α-D-glucosyl-(1,4)-α-glucan (EC 2.4.1.18; RXN-14371)
   enzyme: 1,4-alpha-glucan branching enzyme, encoded by MICPUC2.KG.C_20047, MICPUC2.E_GW1.8.541.1, MICPUC2.PM.C_SCAFFOLD_5000096
6. n (1,6)-α-D-glucosyl-(1,4)-α-glucan + n H2O => n maltooligosaccharide + n (1,6)-α-D-glucosyl-(1,4)-α-glucan (EC 3.2.1.68; RXN-14380)
   enzyme: Isoamylase, encoded by MICPUC2.GENEWISE1PLUS.C_70118, MICPUC2.PM.C_140015, MICPUC2._PIERREANNOT2.00022
7. n (1,6)-α-D-glucosyl-(1,4)-α-glucan => n amylopectin (RXN-14374; location: chloroplast stroma)
   no enzyme is linked to this step in the database
8. ADP-α-D-glucose + n (1→4)-α-D-glucan => ADP + n α-amylose (EC 2.4.1.242; RXN-14378)
   no enzyme is linked to this step in the database
   follows step 4
9. n α-amylose => n amylopectin (EC 2.4.1.18; RXN-14372)
   no enzyme is linked to this step in the database
10. n amylopectin + α-amylose => n starch (RXN-14373)
   no enzyme is linked to this step in the database
   follows step 8, 7

Genes (22): GENEWISE1.C_10_T20313, MICPUC2.GENEWISE1PLUS.C_20813, MICPUC2._KG.C_20035, MICPUC2._EUGENE.0000040476, MICPUC2.KG.C_10041, MICPUC2.GENEWISE1PLUS.C_20473, MICPUC2.PM.C_170017, MICPUC2.EUGENE.0000170153, MICPUC2.PM.C_SCAFFOLD_9000005, MICPUC2.GW1.8.77.1, MICPUC2.GENEWISE1PLUS.C_50295, MICPUC2.PG.C_50151, MICPUC2.GENEWISE1PLUS.C_140219, MICPUC2.EUGENE.0000110421, MICPUC2.KG.C_110003, MICPUC2.GENEWISE1.C_140367, MICPUC2.KG.C_20047, MICPUC2.E_GW1.8.541.1, MICPUC2.PM.C_SCAFFOLD_5000096, MICPUC2.GENEWISE1PLUS.C_70118, MICPUC2.PM.C_140015, MICPUC2._PIERREANNOT2.00022

Identifier: PWY-622
Pathway class: Glycogen and Starch Biosynthesis
Part of: superpathway of sucrose and starch metabolism I (non-photosynthetic tissue)
Linked pathways: 3-phospho-D-glycerate -> Calvin-Benson-Bassham cycle; β-D-fructofuranose 6-phosphate -> Calvin-Benson-Bassham cycle; starch -> starch degradation II
Expected taxonomic range: Rhodophyta; Cyanobacteriota; Viridiplantae
Evidence in the reference record: experimental
References: PMID 10929100, 18400487, 23393426, 18815382, 11208806, 21185717, 12239416

Summary (from the reference record of this pathway):
General Background Glycogen and starch, megadalton-sized glucose polymers, are the major reservoir of readily available energy and carbon compounds in most living organisms, ranging from archaea, eubacteria and yeasts, up to higher eukaryotes including plants and animals. Only parasites seem to lack enzymes for the metabolism of these compounds [PMID 12175798]. The linkages between the glucose units in glycogen are comprised of approximately 90% α-1,4 linkages, with the remainder being α-1,6 branch glucosyl linkages. The average chain length is about 12 to 14 glucose units. T he structure of starch in higher plants differs from that of glycogen in animals and bacteria in that amylopectin, a major component of starch, has a highly organized structure designated as tandem-cluster structure, in which the structural unit clusters are tandem-linked to form amylopectin molecules. The tandem-cluster structure of amylopectin is considered to be synthesized by concerted reactions catalyzed by three classes of enzymes, i.e. starch synthase, starch branching enzyme and starch debranching enzyme, each of which is composed of multiple isozymes having different contribution to the cluster structure. In contrast, it is generally accepted that glycogen can be synthesized by a single form of glycogen synthase and glycogen branching enzyme in animals and bacteria. Glycogen and starch synthases are classified in two large and distinct famillies: the mammalian and yeast enzymes utilize UDP-α-D-glucose as the glucosyl group donor (see glycogen biosynthesis), while bacterial and plant enzymes prefer ADP-α-D-glucose (see glycogen biosynthesis I (from ADP-D-Glucose) and starch biosynthesis). It has been reported that cyanobacteria synthesize glycogen while red algae produce floridean-starch with structure that is intermediate between starch and glycogen, and that green algae accumulate amylopectin-like polysaccharides. However, some cyanobacteria have distinct α-polyglucans (which were designated as semi-amylopectin), making them a transition point between glycogen and starch biosynthesis [PMID 15695453]. About This Pathway Starch is an α-glucan. Its counter part in animals is glycogen. There are two types of starch: amylose and amylopectin. Amylose contains up to several thousand α-glucosyl units linked almost exclusively in α(1->4) linkage with very few branches of α(1->6) linkage. Amylose accounts for 30% of starch. Amylopectin, on the other hand is a much more branched molecule and contains up to several million glucosyl residues. Amylopectin accounts for 70% of starch. Starch is synthesized in plastids, including chloroplasts in photosynthetic tissues and amyloplasts in non-photosynthetic tissues such as seeds, roots, and tubers. Starch synthesized in chloroplasts of photosynthetic tissues is degraded to hexoses during the dark period. The derived hexoses are exported to the cytosol and used in sucrose synthesis. But the majority of hexoses derived from starch degradation are converted to triose phosphate which is then transported to the cytosol for sucrose synthesis. Sucrose can be readily transported to non-photosynthetic tissues to support plant growth or for starch synthesis in amyloplasts. The starch biosynthesis pathway depicted here includes both chloroplast and amyloplast pathways. The starting point for chloroplast pathway is fructose-6-phosphate, a product of photosynthetic carbon fixation. The starting point for amyloplast pathway is glucose-1-phosphate, a product of sucrose degradation. Studies from potato, pea, and maize indicate that glucose-6-phosphate, in addition to glucose-1-phosphate, can be imported into the amyloplast and can serve as the starting point for starch biosynthesis [PMID 10929100].
